Clusters of the STRING functional association network
Organism: Acinetobacter pittii PHEA-2

Pantothenate biosynthesis, and RNA repair: panD, pcnB, panB, panC, ADY84080.1, ADY84082.1
Mixed, incl. Dihydrofolate metabolic process, and dTTP biosynthetic process: folC, folA, thyA, ADY83957.1, ADY83958.1, lgt, ADY83960.1
Biotin metabolic process, and Metabolite repair: bioH, bioA, bioF, bioC, bioD, bioB, queG, yjeF, ADY81485.1, ADY83187.1, ADY83188.1
Biotin metabolic process: bioH, bioA, bioF, bioC, bioD
Mixed, incl. Thiamine metabolism, and Sulfur carrier activity: thiED, ADY80756.1, ADY80758.1, thiM, moeB, cspG-2, ADY82341.1, ADY82342.1, rpoH, ADY82344.1, thiS, thiG, ADY82364.1, thiE, thiED-2, thiL, thiC, grx, yibN, engC, orn, ADY84031.1
Thiamine metabolism, and Sulfur relay system: thiED, ADY80756.1, ADY80758.1, thiM, moeB, thiS, thiG, ADY82364.1, thiE, thiED-2, thiL, thiC, grx, yibN, engC, orn, ADY84031.1
Thiamine metabolic process, and ThiF family: thiED, ADY80756.1, ADY80758.1, thiM, moeB, thiS, thiG, ADY82364.1, thiE, thiED-2, thiC
Thiamine diphosphate metabolic process, and ThiF family: moeB, thiS, thiG, ADY82364.1, thiC
Mixed, incl. Glutaredoxin, and 3-5-exoribonuclease activity: thiL, grx, yibN, engC, orn
Mixed, incl. Sigma-70, region 4, and TusA-like domain superfamily: cspG-2, ADY82341.1, ADY82342.1, rpoH, ADY82344.1
Mixed, incl. Formate metabolic process, and Fatty acid biosynthetic process: gpsA, glpD, glpK, kgtP, ADY82701.1, plsB, cbbZ, ADY83456.1, hutG, hutI, proY, hutH, hutU, ADY83462.1, hutC, rlmN, pilF, ADY83999.1, ispG, ispG2, hisS, ADY84003.1, engA, ADY84006.1, acl-2, ADY84008.1, acpP2, ADY84010.1, vraA, ADY84012.1, ADY84013.1, hutH-2, ADY84015.1, ADY84016.1, ADY84017.1, ADY84018.1, ADY84019.1, oxsM, ADY84021.1, fabG-2, fabF, ADY84024.1
Mixed, incl. Fatty acid biosynthetic process, and Alditol phosphate metabolic process: gpsA, glpD, glpK, kgtP, ADY82701.1, plsB, rlmN, pilF, ADY83999.1, ispG, ispG2, hisS, ADY84003.1, engA, ADY84006.1, acl-2, ADY84008.1, acpP2, ADY84010.1, vraA, ADY84012.1, ADY84013.1, ADY84015.1, ADY84016.1, ADY84017.1, ADY84018.1, ADY84019.1, oxsM, ADY84021.1, fabG-2, fabF, ADY84024.1
Mixed, incl. Beta-ketoacyl synthase, N-terminal, and GcpE protein: rlmN, pilF, ADY83999.1, ispG, ispG2, hisS, ADY84003.1, ADY84006.1, acl-2, ADY84008.1, acpP2, ADY84010.1, vraA, ADY84012.1, ADY84013.1, ADY84015.1, ADY84016.1, ADY84017.1, ADY84018.1, ADY84019.1, oxsM, ADY84021.1, fabG-2, fabF, ADY84024.1
Mixed, incl. Beta-ketoacyl synthase, N-terminal, and Biosynthesis of various secondary metabolites - part 2: ADY84006.1, acl-2, ADY84008.1, acpP2, ADY84010.1, vraA, ADY84012.1, ADY84013.1, ADY84015.1, ADY84016.1, ADY84017.1, ADY84018.1, oxsM, ADY84021.1, fabG-2, fabF, ADY84024.1
Mixed, incl. Biosynthesis of various secondary metabolites - part 2, and Thioesterase-like superfamily: ADY84006.1, acl-2, ADY84008.1, acpP2, ADY84010.1, vraA, ADY84012.1, ADY84013.1, ADY84015.1, ADY84016.1
Biosynthesis of various secondary metabolites - part 2, and 3-hydroxyacyl-[acyl-carrier-protein] dehydratase activity: ADY84006.1, acl-2, ADY84008.1, acpP2, vraA
Mixed, incl. Beta-ketoacyl synthase, and Toxin metabolic process: ADY84017.1, ADY84018.1, oxsM, ADY84021.1, fabG-2, fabF, ADY84024.1
Mixed, incl. GcpE protein, and Tetratricopeptide repeats: pilF, ADY83999.1, ispG, ispG2, hisS, ADY84003.1
Alditol phosphate metabolic process, and Ferrous iron transport protein B: gpsA, glpD, glpK, plsB, engA
Formate metabolic process, and Glycolate metabolic process: cbbZ, ADY83456.1, hutG, hutI, proY, hutH, hutU, ADY83462.1, hutC, hutH-2
Formate metabolic process: hutG, hutI, hutH, hutU, hutH-2
Mixed, incl. Iron-sulfur cluster assembly, and Solute-binding protein AdeT 1/2: nfuA, fdx-2, hscA, hscB, ADY81586.1, nifU, iscS, ADY81589.1, ADY81590.1, ADY81591.1, hup, ppiD, ADY81891.1, yjlD, grxD, cspA, ADY82360.1, yheS, ADY83024.1, ADY83025.1, ADY83026.1, ADY83027.1, erpA, bolA, ADY83634.1, ADY83635.1, ADY83636.1, ADY83637.1, ADY83995.1
Mixed, incl. Iron-sulfur cluster assembly, and Transcription regulator Rrf2-type, conserved site: nfuA, fdx-2, hscA, hscB, ADY81586.1, nifU, iscS, ADY81589.1, ADY81590.1, ADY81591.1, hup, ppiD, ADY81891.1, yjlD, grxD, ADY82360.1, bolA, ADY83995.1
Iron-sulfur cluster assembly, and Chromosome condensation: fdx-2, hscA, hscB, ADY81586.1, nifU, iscS, ADY81589.1, ADY81590.1, ADY81591.1, hup, ppiD, ADY83995.1
Iron-sulfur cluster assembly, and Transcription regulator Rrf2-type, conserved site: fdx-2, hscA, hscB, ADY81586.1, nifU, iscS, ADY81589.1
Ribosome: rpmF, rplY, rpsL, rpsG, fusA, tuf1, rpsT, rpsF, rpsR, rplI, rpsU, rpsB, efp, rpmE, rpmA, rplU, rplM, rpsI, rplQ, rpoA, rpsD, rpsK, rpsM, rpmJ, secY, rplO, rpmD, rpsE, rplR, rplF, rpsH, rpsN, rplE, rplX, rplN, rpsQ, rpmC, rplP, rpsC, rplV, rpsS, rplB, rplW, rplD, rplC, rpsJ, rplS, rpsP, tufA, rplK, rplA, rplJ, rplL, rpsO, rpmG, rpmB, rpmI, rplT
Solute-binding protein AdeT 1/2, and FeS cluster insertion protein: cspA, yheS, ADY83024.1, ADY83025.1, ADY83026.1, ADY83027.1, erpA
Citrate cycle (TCA cycle), and Alanine, aspartate and glutamate metabolism: gabD, mqo, glsA, gdhA, ttdB, ttdA, gabD-2, gcvH, lipA, acoA, acoB, acoC, acoD, fumC, ADY82100.1, acnB, lipA-2, maeB, glnA, icd, pckG, sucD, sucC, lpdG, sucB, sucA, sdhB, sdhA, sdhD, sdhC, gltA, lipB, pdhD, mdh, gdhA-2, gltD, gltB, gabD-3, gabT, aceF, aceE, ppc, sfcA, fumA, acnA-2
Citrate cycle (TCA cycle), and Succinate semialdehyde dehydrogenase: gabD, mqo, ttdB, ttdA, gabD-2, fumC, acnB, maeB, icd, pckG, sucD, sucC, sdhB, sdhA, sdhD, sdhC, gltA, mdh, gabD-3, gabT, ppc, sfcA, fumA, acnA-2
Malate dehydrogenase activity, and Fumarase C-terminus: mqo, ttdB, ttdA, fumC, maeB, pckG, mdh, ppc, sfcA, fumA
Malate metabolic process, and Fumarate hydratase activity: fumC, maeB, mdh, sfcA, fumA
Ribosome: rpmF, rpsL, rpsG, fusA, rpsT, rpsF, rpsR, rplI, rpsU, rpsB, rpmA, rplU, rplM, rpsI, rplQ, rpoA, rpsD, rpsK, rpsM, rpmJ, secY, rplO, rpmD, rpsE, rplR, rplF, rpsH, rpsN, rplE, rplX, rplN, rpsQ, rpmC, rplP, rpsC, rplV, rpsS, rplB, rplW, rplD, rplC, rpsJ, rplS, rpsP, rplK, rplA, rplJ, rplL, rpsO, rpmG, rpmB, rpmI, rplT
Ribosome: rpsG, fusA, rplM, rpmJ, secY, rplO, rpmD, rplR, rplF, rplE, rplX, rplN, rpmC, rplP, rpsC, rplV, rpsS, rplB, rplW, rplD, rplC, rplK, rplA, rplJ, rplL
Succinate dehydrogenase activity, and Succinyl-CoA synthetase-like: sucD, sucC, sdhB, sdhA, sdhD, sdhC
Mixed, incl. Citrate cycle (TCA cycle), and Glutamate biosynthetic process: glsA, gdhA, gcvH, lipA, acoA, acoB, acoC, acoD, ADY82100.1, lipA-2, glnA, lpdG, sucB, sucA, lipB, pdhD, gdhA-2, gltD, gltB, aceF, aceE
Lipoyl, and Oxidoreductase activity, acting on the aldehyde or oxo group of donors, disulfide as acceptor: gcvH, acoA, acoB, acoC, acoD, lpdG, sucB, sucA, pdhD, aceF, aceE
Dihydrolipoyl dehydrogenase activity, and Lipoyl: gcvH, lpdG, sucB, sucA, pdhD
rRNA-binding: secY, rplO, rpmD, rplR, rplF, rplE, rplX, rplN, rpmC, rplP, rpsC, rplV, rpsS, rplB, rplW, rplD, rplC
Glutamate biosynthetic process, and Ammonia ligase activity: glsA, gdhA, glnA, gdhA-2, gltB
Large ribosomal subunit, and Methylation: rpmC, rplV, rpsS, rplB, rplC
